# Chromatin organisation > post-translational histone modification > histone methylation > KDM1-type histone demethylase activities > histone demethylase (KDM1d)

Organism: Cucumis sativus
Source: MapMan bin assignment (MapMan store resource 536)

Genes assigned to this bin (1):
- csav3_2g029330

Identifier: 12.3.1.3.2
Parent bin: Chromatin organisation > post-translational histone modification > histone methylation > KDM1-type histone demethylase activities
